A KEGG organism pathway
Organism: Meiothermus taiwanensis (Prokaryotes > Bacteria > Deinococcota > Meiothermus)
The steps and any description are KEGG's general ones. This genome's genes are matched to them by orthology.

Reaction sequence 1:
Step 1: Pyruvate => (S)-2-Acetolactate. (S)-2-Acetolactate + CO2 <=> 2 Pyruvate (R00226, EC 2.2.1.6). Catalysed by acetolactate synthase I/II/III large subunit: Mtai_v1c10590; acetolactate synthase I/III small subunit: Mtai_v1c10600.
Step 2: (S)-2-Acetolactate <=> 3-Hydroxy-3-methyl-2-oxobutanoic acid (R05071, EC 1.1.1.86). Catalysed by ketol-acid reductoisomerase: Mtai_v1c10610.
Step 3: 3-Hydroxy-3-methyl-2-oxobutanoic acid <=> (R)-2,3-Dihydroxy-3-methylbutanoate. (R)-2,3-Dihydroxy-3-methylbutanoate + NADP+ <=> 3-Hydroxy-3-methyl-2-oxobutanoic acid + NADPH + H+ (R04440, EC 1.1.1.86). Catalysed by ketol-acid reductoisomerase: Mtai_v1c10610.
- Alternative to steps 2-3: (S)-2-Acetolactate => (R)-2,3-Dihydroxy-3-methylbutanoate. (R)-2,3-Dihydroxy-3-methylbutanoate + NADP+ <=> (S)-2-Acetolactate + NADPH + H+ (R04439, EC 1.1.1.86). Catalysed by ketol-acid reductoisomerase: Mtai_v1c10610.
Step 4: (R)-2,3-Dihydroxy-3-methylbutanoate => 3-Methyl-2-oxobutanoic acid. (R)-2,3-Dihydroxy-3-methylbutanoate <=> 3-Methyl-2-oxobutanoic acid + H2O (R04441, EC 4.2.1.9). Catalysed by dihydroxy-acid dehydratase: Mtai_v1c11230.
Step 5: 3-Methyl-2-oxobutanoic acid => L-Valine. L-Valine + 2-Oxoglutarate <=> 3-Methyl-2-oxobutanoic acid + L-Glutamate (R01214, EC 2.6.1.42). Catalysed by branched-chain amino acid aminotransferase: Mtai_v1c26670.
Step 6: New starting compound: 2-Oxobutanoate => (S)-2-Aceto-2-hydroxybutanoate. Pyruvate + 2-Oxobutanoate <=> (S)-2-Aceto-2-hydroxybutanoate + CO2 (R08648, EC 2.2.1.6). Catalysed by acetolactate synthase I/II/III large subunit: Mtai_v1c10590; acetolactate synthase I/III small subunit: Mtai_v1c10600.
Step 7: (S)-2-Aceto-2-hydroxybutanoate <=> (R)-3-Hydroxy-3-methyl-2-oxopentanoate (R05069, EC 1.1.1.86). Catalysed by ketol-acid reductoisomerase: Mtai_v1c10610.
Step 8: (R)-3-Hydroxy-3-methyl-2-oxopentanoate <=> (R)-2,3-Dihydroxy-3-methylpentanoate. (R)-2,3-Dihydroxy-3-methylpentanoate + NADP+ <=> (R)-3-Hydroxy-3-methyl-2-oxopentanoate + NADPH + H+ (R05068, EC 1.1.1.86). Catalysed by ketol-acid reductoisomerase: Mtai_v1c10610.
Step 9: (R)-2,3-Dihydroxy-3-methylpentanoate => (S)-3-Methyl-2-oxopentanoic acid. (R)-2,3-Dihydroxy-3-methylpentanoate <=> (S)-3-Methyl-2-oxopentanoic acid + H2O (R05070, EC 4.2.1.9). Catalysed by dihydroxy-acid dehydratase: Mtai_v1c11230.
Step 10: (S)-3-Methyl-2-oxopentanoic acid => L-Isoleucine. L-Isoleucine + 2-Oxoglutarate <=> (S)-3-Methyl-2-oxopentanoic acid + L-Glutamate (R02199, EC 2.6.1.42). Catalysed by branched-chain amino acid aminotransferase: Mtai_v1c26670.

Reaction sequence 2:
Step 1: 3-Methyl-2-oxobutanoic acid + Acetyl-CoA => alpha-Isopropylmalate. alpha-Isopropylmalate + CoA <=> Acetyl-CoA + 3-Methyl-2-oxobutanoic acid + H2O (R01213, EC 2.3.3.13). Catalysed by 2-isopropylmalate synthase: Mtai_v1c10620, Mtai_v1c10650.
Step 2: alpha-Isopropylmalate <=> (2R,3S)-3-Isopropylmalate. alpha-Isopropylmalate <=> 2-Isopropylmaleate + H2O (R03968, EC 4.2.1.33). Catalysed by 3-isopropylmalate/(R)-2-methylmalate dehydratase large subunit: Mtai_v1c11170; 3-isopropylmalate/(R)-2-methylmalate dehydratase small subunit: Mtai_v1c11200. Then: (2R,3S)-3-Isopropylmalate <=> 2-Isopropylmaleate + H2O (R04001, EC 4.2.1.33). Catalysed by 3-isopropylmalate/(R)-2-methylmalate dehydratase large subunit: Mtai_v1c11170; 3-isopropylmalate/(R)-2-methylmalate dehydratase small subunit: Mtai_v1c11200.
Step 3: (2R,3S)-3-Isopropylmalate => 4-Methyl-2-oxopentanoate. (2R,3S)-3-Isopropylmalate + NAD+ <=> (2S)-2-Isopropyl-3-oxosuccinate + NADH + H+ (R04426, EC 1.1.1.85). Catalysed by 3-isopropylmalate dehydrogenase: Mtai_v1c11210. Then: 4-Methyl-2-oxopentanoate + CO2 <=> (2S)-2-Isopropyl-3-oxosuccinate (R01652). Non-enzymatic.

Reaction sequence 3 (genes listed for only part of it):
Step 1: Pyruvate => (R)-2-Methylmalate. Reaction R07399. No gene is listed for this step.
Step 2: (R)-2-Methylmalate => 2-Methylmaleate. (R)-2-Methylmalate <=> 2-Methylmaleate + H2O (R03896, EC 4.2.1.35). Catalysed by 3-isopropylmalate/(R)-2-methylmalate dehydratase large subunit: Mtai_v1c11170; 3-isopropylmalate/(R)-2-methylmalate dehydratase small subunit: Mtai_v1c11200.
Step 3: 2-Methylmaleate => D-erythro-3-Methylmalate. 2-Methylmaleate + H2O <=> D-erythro-3-Methylmalate (R03898, EC 4.2.1.35). Catalysed by 3-isopropylmalate/(R)-2-methylmalate dehydratase large subunit: Mtai_v1c11170; 3-isopropylmalate/(R)-2-methylmalate dehydratase small subunit: Mtai_v1c11200.
Step 4: D-erythro-3-Methylmalate => 2-Oxobutanoate. 2-Oxobutanoate + CO2 + NADH + H+ <=> D-erythro-3-Methylmalate + NAD+ (R00994, EC 1.1.1.85). Catalysed by 3-isopropylmalate dehydrogenase: Mtai_v1c11210.

Further reactions:
- L-Threonine => 2-Oxobutanoate. L-Threonine <=> 2-Oxobutanoate + Ammonia (R00996, EC 4.3.1.19). Catalysed by threonine dehydratase: Mtai_v1c23160, Mtai_v1c01800.
- L-Leucine <=> 4-Methyl-2-oxopentanoate. L-Leucine + 2-Oxoglutarate <=> 4-Methyl-2-oxopentanoate + L-Glutamate (R01090, EC 2.6.1.42). Catalysed by branched-chain amino acid aminotransferase: Mtai_v1c26670.

The pathway described above: Valine, leucine and isoleucine biosynthesis - Meiothermus taiwanensis
KEGG pathway mtai00290
Class: Metabolism > Amino acid metabolism

Modules complete in this genome:
- Valine/isoleucine biosynthesis, pyruvate => valine / 2-oxobutanoate => isoleucine (M00019)
- Isoleucine biosynthesis, threonine => 2-oxobutanoate => isoleucine (M00570)
- Leucine biosynthesis, 2-oxoisovalerate => 2-oxoisocaproate (M00432)
